A KEGG organism pathway
Organism: Pseudomonas cavernae (Prokaryotes > Bacteria > other Gammaproteobacteria > Pseudomonas)
Projected from a reference pathway through KEGG orthologs, so not all of it need apply to this organism.
Only part of this genome's gene assignments is listed here.

Interactions and regulation (reference wiring, genes placed by orthology):
* The complex of D3880_01560 [chpC] + D3880_01535 [pilI] + D3880_01540 [pilJ] + D3880_01550 [chpA] activates D3880_01530 [pilH] and D3880_01525 [pilG] by phosphorylation.
* D3880_01525 [pilG] activates D3880_15005 [adenylate cyclase].
* D3880_01530 [pilH] inhibits D3880_15005 [adenylate cyclase].
* D3880_19410 [ladS] activates D3880_07025 [barA].
* D3880_07025 [barA] activates uvrY by phosphorylation.
* flgM inhibits D3880_09200 [fliA].
* csrA represses expression of tssM and D3880_05490 [algA]/D3880_05555 [algA].
* csrA indirectly inhibits D3880_16535 [sadC]/D3880_17920 [sadC].
* 3',5'-Cyclic diGMP activates D3880_05535 [alg44]/D3880_05600 [alg44].
* 3',5'-Cyclic diGMP inhibits D3880_09080 [flrA].
* 3',5'-Cyclic diGMP is linked to D3880_20055 [fimW] (relation type not given).
* D3880_09080 [flrA] represses expression of D3880_05490 [algA]/D3880_05555 [algA].

Genes:
* D3880_02575: anthranilate synthase component I [K01657; EC 4.1.3.27]
* D3880_02580: aminodeoxychorismate\/anthranilate synthase component II [K01658; EC 4.1.3.27]
* D3880_15005: adenylate cyclase [K01768; EC 4.6.1.1]
* flgM (D3880_08895): flagellar biosynthesis anti-sigma factor FlgM [K02398]
* D3880_09200: RNA polymerase sigma factor FliA [K02405]
* D3880_01525: response regulator [K02657]
* D3880_01530: response regulator [K02658]
* D3880_01535: chemotaxis protein CheW [K02659]
* D3880_01540: chemotaxis protein [K02660]
* csrA (D3880_07885): carbon storage regulator [K03563]
* D3880_20105: 3',5'-cyclic-AMP phosphodiesterase [K03651; EC 3.1.4.53]
* D3880_01550: response regulator [K06596]
* D3880_01560: chemotaxis protein CheW [K06598]
* D3880_07025: response regulator [K07678; EC 2.7.13.3]
* uvrY (D3880_12250): two-component system, NarL family, invasion response regulator UvrY [K07689]
* D3880_09080: sigma-54-dependent Fis family transcriptional regulator [K10941]
* tssM (D3880_22135): type VI secretion system protein ImpL [K11891]
* D3880_05490: mannose-1-phosphate guanylyltransferase/mannose-6-phosphate isomerase [K16011; EC 2.7.7.13, 5.3.1.8]
* D3880_05555: mannose-1-phosphate guanylyltransferase/mannose-6-phosphate isomerase [K16011; EC 2.7.7.13, 5.3.1.8]
* D3880_05535: alginate biosynthesis protein Alg44 [K19291; EC 2.4.1.33]
* D3880_05600: alginate biosynthesis protein Alg44 [K19291; EC 2.4.1.33]
* D3880_19410: hybrid sensor histidine kinase/response regulator [K20971]
* D3880_13010: response regulator [K20973; EC 2.7.13.3]
* D3880_13895: response regulator [K20974; EC 2.7.13.3]
* D3880_16535: GGDEF domain-containing protein [K21019; EC 2.7.7.65]
* D3880_17920: GGDEF domain-containing protein [K21019; EC 2.7.7.65]
* D3880_18085: bifunctional diguanylate cyclase\/phosphodiesterase [K21024; EC 3.1.4.52]
* D3880_20055: molecular chaperone [K23127]

Name of this pathway: Biofilm formation - Pseudomonas aeruginosa - Pseudomonas cavernae
KEGG pathway pcav02025
Class: Cellular Processes > Cellular community - prokaryotes
